A KEGG organism pathway
Organism: Candida dubliniensis (Eukaryotes > Fungi > Ascomycetes > Pichiomycetes)
Genes are placed on KEGG's reference pathway by orthology. The organism may not use every step.

Reaction sequence 1:
1. 1-Phosphatidyl-D-myo-inositol => (GlcNAc)1 (Ino-P)1. UDP-N-acetyl-D-glucosamine + 1-Phosphatidyl-D-myo-inositol <=> UDP + G00143 (R05916, EC 2.4.1.198). Catalysed by phosphatidylinositol N-acetylglucosaminyltransferase subunit A: CD36_29330; phosphatidylinositol N-acetylglucosaminyltransferase subunit H: CD36_26440; phosphatidylinositol N-acetylglucosaminyltransferase subunit C: CD36_29820; phosphatidylinositol N-acetylglucosaminyltransferase subunit Q: CD36_85370; phosphatidylinositol N-acetylglucosaminyltransferase subunit P: CD36_19770; dolichol phosphate-mannose biosynthesis regulatory protein: CD36_60365.
2. (GlcNAc)1 (Ino-P)1 => (GlcN)1 (Ino-P)1. G00143 + H2O <=> G00144 + Acetate (R05917, EC 3.5.1.89). Catalysed by N-acetylglucosaminylphosphatidylinositol deacetylase: CD36_09720.
3. (GlcN)1 (Ino-P)1 => (GlcN)1 (Ino(acyl)-P)1. G00144 + Palmitoyl-CoA <=> G00145 + CoA (R05918, EC 2.3.-.-). Catalysed by glucosaminylphosphatidylinositol acyltransferase: GWT1 (CD36_20170).
4. (GlcN)1 (Ino(acyl)-P)1 => (GlcN)1 (Ino(acyl)-P)1 (Man)1. Dolichyl phosphate D-mannose + G00145 <=> Dolichyl phosphate + G00146 (R05919, EC 2.4.1.-). Catalysed by GPI mannosyltransferase 1 subunit M: CD36_41990.
5. (GlcN)1 (Ino(acyl)-P)1 (Man)1 <=> (GlcN)1 (Ino(acyl)-P)1 (Man)2. G00146 + Dolichyl phosphate D-mannose <=> G13128 + Dolichyl phosphate (R12350, EC 2.4.1.-). Catalysed by GPI mannosyltransferase 2: CD36_04030.
6. (GlcN)1 (Ino(acyl)-P)1 (Man)2 <=> (GlcN)1 (Ino(acyl)-P)1 (Man)2 (EtN)1 (P)1. G13128 + Phosphatidylethanolamine <=> G00148 + 1,2-Diacyl-sn-glycerol (R12351, EC 2.7.-.-). Catalysed by GPI ethanolamine phosphate transferase 1: CD36_11430.
7. (GlcN)1 (Ino(acyl)-P)1 (Man)2 (EtN)1 (P)1 => (GlcN)1 (Ino(acyl)-P)1 (Man)3 (EtN)1 (P)1. Dolichyl phosphate D-mannose + G00148 <=> Dolichyl phosphate + G00149 (R05922, EC 2.4.1.-). Catalysed by GPI mannosyltransferase 3: CD36_54640.
8. (GlcN)1 (Ino(acyl)-P)1 (Man)3 (EtN)1 (P)1 => (GlcN)1 (Ino(acyl)-P)1 (Man)3 (EtN)2 (P)2. Phosphatidylethanolamine + G00149 <=> 1,2-Diacyl-sn-glycerol + G13044 (R08107, EC 2.7.-.-). Catalysed by GPI ethanolamine phosphate transferase 2/3 subunit F: CD36_42300; GPI ethanolamine phosphate transferase 3 subunit O: CD36_18560.
9. (GlcN)1 (Ino(acyl)-P)1 (Man)3 (EtN)2 (P)2 => (GlcN)1 (Ino(acyl)-P)1 (Man)3 (EtN)3 (P)3. Phosphatidylethanolamine + G13044 <=> 1,2-Diacyl-sn-glycerol + G13152 (R12702, EC 2.7.-.-). Catalysed by GPI ethanolamine phosphate transferase 2/3 subunit F: CD36_42300; ethanolamine phosphate transferase 2 subunit G: CD36_04790.

Reaction sequence 2 (genes listed for only part of it):
1. C22970 => C22971. C22970 + H2O <=> C22971 + Hexadecanoic acid (R13398, EC 3.-.-.-). Catalysed by GPI inositol-deacylase: CD36_03950.
2. C22971 => C22963. C22971 + H2O <=> C22963 + Ethanolamine phosphate (R13399, EC 3.1.-.-). Catalysed by ethanolamine phosphate phosphodiesterase: CD36_46660, CD36_54810.
3. C22963 => C22964. C22963 + H2O <=> C22964 + Unsaturated fatty acid (R13394, EC 3.1.1.-). Catalysed by post-GPI attachment to proteins factor 3: CD36_52130, CD36_53210.
4. C22964 => C22965. Reaction R13396. No gene is listed for this step.

Further reactions:
  Dolichyl phosphate D-mannose + (GlcN)1 (Ino(acyl)-P)1 (Man)3 (EtN)1 (P)1 => (GlcN)1 (Ino(acyl)-P)1 (Man)4 (EtN)1 (P)1. Dolichyl phosphate D-mannose + G00149 <=> Dolichyl phosphate + G00140 (R07129, EC 2.4.1.-). Catalysed by GPI mannosyltransferase 4: CaSMP3 (CD36_17840).
  (GlcN)1 (Ino(acyl)-P)1 (Man)4 (EtN)1 (P)1 + Phosphatidylethanolamine => (GlcN)1 (Ino(acyl)-P)1 (Man)4 (EtN)2 (P)2. Phosphatidylethanolamine + G00140 <=> 1,2-Diacyl-sn-glycerol + G00141 (R05923, EC 2.7.-.-). Catalysed by GPI ethanolamine phosphate transferase 2/3 subunit F: CD36_42300; GPI ethanolamine phosphate transferase 3 subunit O: CD36_18560.
  (GlcN)1 (Ino(acyl)-P)1 (Man)4 (EtN)2 (P)2 + Phosphatidylethanolamine => (GlcN)1 (Ino(acyl)-P)1 (Man)4 (EtN)3 (P)3. Phosphatidylethanolamine + G00141 <=> 1,2-Diacyl-sn-glycerol + G00151 (R05924, EC 2.7.-.-). Catalysed by GPI ethanolamine phosphate transferase 2/3 subunit F: CD36_42300; ethanolamine phosphate transferase 2 subunit G: CD36_04790.
  C22972 => Hexadecanoic acid + C22966. C22972 + H2O <=> C22966 + Hexadecanoic acid (R12687, EC 3.-.-.-). Catalysed by GPI inositol-deacylase: CD36_03950.

Other genes on the map:
  CD36_50080: subunit of the GPI (glycosylphosphatidylinositol):protein transamidase complex, putative [K05289]
  CD36_06960: GPI-anchor transamidase complex subunit, putative [K05290]
  CD36_42980: GPI transamidase component, putative [K05292]
  CD36_52910: GPI transamidase subunit, putative [K05293]

This pathway is Glycosylphosphatidylinositol (GPI)-anchor biosynthesis - Candida dubliniensis.
KEGG pathway cdu00563
Class: Metabolism > Glycan biosynthesis and metabolism

Cell surface proteins can be attached to the cell membrane via the glycolipid structure called glycosylphosphatidylinositol (GPI) anchor. Hundreds of GPI-anchored proteins have been identified in many eukaryotes ranging from protozoa and fungi to mammals. All protein-linked GPI anchors share a common core structure, characterized by the substructure Man (a1-4) GlcN (a1-6) myo-inositol-1P-lipid. Biosynthesis of GPI anchors proceeds in three stages: (i) preassembly of a GPI precursor in the ER membrane, (ii) attachment of the GPI to the C-terminus of a newly synthesized protein in the lumen of the ER, and (iii) lipid remodeling and/or carbohydrate side-chain modifications in the ER and the Golgi. Defects of GPI anchor biosynthesis gene result in a genetic disorder, paroxysmal nocturnal hemoglobinuria.
